Phosphatidylglycerol biosynthesis in Junco hyemalis

Class: Phospholipid metabolism. Proteins placed by automatic annotation (unreviewed entries).

Sub-pathway: phosphatidylglycerol from CDP-diacylglycerol
Step 1 of 2: CDP-diacylglycerol--glycerol-3-phosphate 1-phosphatidyltransferase (EC 2.7.8.5). Genes: ENSJHYG00000007590.1 (A0A8C5IVE9)
  a CDP-1,2-diacyl-sn-glycerol + sn-glycerol 3-phosphate = a 1,2-diacyl-sn-glycero-3-phospho-(1'-sn-glycero-3'-phosphate) + CMP + H(+) [RHEA:12593]
